Valine, leucine and isoleucine degradation - Streptomyces cyaneogriseus
KEGG pathway scw00280
Organism: Streptomyces cyaneogriseus (Prokaryotes > Bacteria > Actinomycetota > Streptomyces)
Derived from the reference map by orthology, which does not show that the pathway is active here.
Class: Metabolism > Amino acid metabolism

[Leucine degradation, leucine => acetoacetate + acetyl-CoA (module M00036, partly present)]
1) L-Leucine <=> 4-Methyl-2-oxopentanoate. L-Leucine + 2-Oxoglutarate <=> 4-Methyl-2-oxopentanoate + L-Glutamate (R01090, EC 2.6.1.42). Catalysed by branched-chain amino acid aminotransferase: TU94_06410, TU94_23320.
2) 4-Methyl-2-oxopentanoate + Enzyme N6-(lipoyl)lysine => [Dihydrolipoyllysine-residue (2-methylpropanoyl)transferase] S-(3-methylbutanoyl)dihydrolipoyllysine. 4-Methyl-2-oxopentanoate + Thiamin diphosphate <=> 3-Methyl-1-hydroxybutyl-ThPP + CO2 (R07601, EC 1.2.4.4). Catalysed by 2-oxoisovalerate dehydrogenase E1 component subunit alpha: TU94_16255, TU94_16185, TU94_00730; 2-oxoisovalerate dehydrogenase E1 component subunit beta: TU94_00735, TU94_16180, TU94_11545, TU94_16250. Then: 3-Methyl-1-hydroxybutyl-ThPP + Enzyme N6-(lipoyl)lysine <=> [Dihydrolipoyllysine-residue (2-methylpropanoyl)transferase] S-(3-methylbutanoyl)dihydrolipoyllysine + Thiamin diphosphate (R07602, EC 1.2.4.4). Catalysed by 2-oxoisovalerate dehydrogenase E1 component subunit alpha: TU94_16255, TU94_16185, TU94_00730; 2-oxoisovalerate dehydrogenase E1 component subunit beta: TU94_00735, TU94_16180, TU94_11545, TU94_16250.
3) [Dihydrolipoyllysine-residue (2-methylpropanoyl)transferase] S-(3-methylbutanoyl)dihydrolipoyllysine => 3-Methylbutanoyl-CoA + Enzyme N6-(dihydrolipoyl)lysine. 3-Methylbutanoyl-CoA + Enzyme N6-(dihydrolipoyl)lysine <=> CoA + [Dihydrolipoyllysine-residue (2-methylpropanoyl)transferase] S-(3-methylbutanoyl)dihydrolipoyllysine (R04097, EC 2.3.1.168). Catalysed by 2-oxoisovalerate dehydrogenase E2 component (dihydrolipoyl transacylase): TU94_00740, TU94_16175, TU94_11550, TU94_16245.
4) Enzyme N6-(dihydrolipoyl)lysine => Enzyme N6-(lipoyl)lysine. Enzyme N6-(dihydrolipoyl)lysine + NAD+ <=> Enzyme N6-(lipoyl)lysine + NADH + H+ (R07618, EC 1.8.1.4). Catalysed by dihydrolipoyl dehydrogenase: TU94_26040, TU94_09485.
5) From the product of step 3: 3-Methylbutanoyl-CoA => 3-Methylcrotonyl-CoA. 3-Methylbutanoyl-CoA + FAD <=> 3-Methylcrotonyl-CoA + FADH2 (R04095, EC 1.3.8.7). Catalysed by acyl-CoA dehydrogenase: TU94_29995, TU94_07145, TU94_25320, TU94_04295, TU94_12130.
6) 3-Methylcrotonyl-CoA => 3-Methylglutaconyl-CoA. ATP + 3-Methylcrotonyl-CoA + HCO3- <=> ADP + Orthophosphate + 3-Methylglutaconyl-CoA (R04138, EC 6.4.1.4). Catalysed by 3-methylcrotonyl-CoA carboxylase beta subunit: TU94_12140.
7) 3-Methylglutaconyl-CoA <=> (S)-3-Hydroxy-3-methylglutaryl-CoA. Reaction R02085. No gene is listed for this step.
8) (S)-3-Hydroxy-3-methylglutaryl-CoA => Acetoacetate. Reaction R01360. No gene is listed for this step.

[Further reactions]
  Propanoyl-CoA => (S)-Methylmalonyl-CoA. ATP + Propanoyl-CoA + HCO3- <=> ADP + Orthophosphate + (S)-Methylmalonyl-CoA (R01859, EC 6.4.1.3). Catalysed by propionyl-CoA carboxylase beta subunit: TU94_20625; acetyl-CoA/propionyl-CoA/long-chain acyl-CoA carboxylase, biotin carboxylase, biotin carboxyl carrier protein: TU94_20595, TU94_12145.
  (S)-Methylmalonyl-CoA <=> (R)-Methylmalonyl-CoA. (R)-Methylmalonyl-CoA <=> (S)-Methylmalonyl-CoA (R02765, EC 5.1.99.1). Catalysed by methylmalonyl-CoA/ethylmalonyl-CoA epimerase: TU94_22690.
  (R)-Methylmalonyl-CoA <=> Succinyl-CoA (R00833, EC 5.4.99.2). Catalysed by methylmalonyl-CoA mutase, N-terminal domain: TU94_20355.
  3-Methyl-2-oxobutanoic acid + Thiamin diphosphate => 2-Methyl-1-hydroxypropyl-ThPP. 3-Methyl-2-oxobutanoic acid + Thiamin diphosphate <=> 2-Methyl-1-hydroxypropyl-ThPP + CO2 (R07599, EC 1.2.4.4). Catalysed by 2-oxoisovalerate dehydrogenase E1 component subunit alpha: TU94_16255, TU94_16185, TU94_00730; 2-oxoisovalerate dehydrogenase E1 component subunit beta: TU94_00735, TU94_16180, TU94_11545, TU94_16250.
  2-Methyl-1-hydroxypropyl-ThPP + Enzyme N6-(lipoyl)lysine <=> [Dihydrolipoyllysine-residue (2-methylpropanoyl)transferase] S-(2-methylpropanoyl)dihydrolipoyllysine + Thiamin diphosphate (R07600, EC 1.2.4.4). Catalysed by 2-oxoisovalerate dehydrogenase E1 component subunit alpha: TU94_16255, TU94_16185, TU94_00730; 2-oxoisovalerate dehydrogenase E1 component subunit beta: TU94_00735, TU94_16180, TU94_11545, TU94_16250.
  (S)-3-Methyl-2-oxopentanoic acid + Thiamin diphosphate => 2-Methyl-1-hydroxybutyl-ThPP. (S)-3-Methyl-2-oxopentanoic acid + Thiamin diphosphate <=> 2-Methyl-1-hydroxybutyl-ThPP + CO2 (R07603, EC 1.2.4.4). Catalysed by 2-oxoisovalerate dehydrogenase E1 component subunit alpha: TU94_16255, TU94_16185, TU94_00730; 2-oxoisovalerate dehydrogenase E1 component subunit beta: TU94_00735, TU94_16180, TU94_11545, TU94_16250.
  Enzyme N6-(lipoyl)lysine + 2-Methyl-1-hydroxybutyl-ThPP => [Dihydrolipoyllysine-residue (2-methylpropanoyl)transferase] S-(2-methylbutanoyl)dihydrolipoyllysine + Thiamin diphosphate. 2-Methyl-1-hydroxybutyl-ThPP + Enzyme N6-(lipoyl)lysine <=> [Dihydrolipoyllysine-residue (2-methylpropanoyl)transferase] S-(2-methylbutanoyl)dihydrolipoyllysine + Thiamin diphosphate (R07604, EC 1.2.4.4). Catalysed by 2-oxoisovalerate dehydrogenase E1 component subunit alpha: TU94_16255, TU94_16185, TU94_00730; 2-oxoisovalerate dehydrogenase E1 component subunit beta: TU94_00735, TU94_16180, TU94_11545, TU94_16250.
  [Dihydrolipoyllysine-residue (2-methylpropanoyl)transferase] S-(2-methylbutanoyl)dihydrolipoyllysine => (S)-2-Methylbutanoyl-CoA + Enzyme N6-(dihydrolipoyl)lysine. (S)-2-Methylbutanoyl-CoA + Enzyme N6-(dihydrolipoyl)lysine <=> CoA + [Dihydrolipoyllysine-residue (2-methylpropanoyl)transferase] S-(2-methylbutanoyl)dihydrolipoyllysine (R03174, EC 2.3.1.168). Catalysed by 2-oxoisovalerate dehydrogenase E2 component (dihydrolipoyl transacylase): TU94_00740, TU94_16175, TU94_11550, TU94_16245.
  (S)-2-Methylbutanoyl-CoA => 2-Methylbut-2-enoyl-CoA. (S)-2-Methylbutanoyl-CoA + Acceptor <=> 2-Methylbut-2-enoyl-CoA + Reduced acceptor (R03172, EC 1.3.8.5, 1.3.8.7). Catalysed by acyl-CoA dehydrogenase: TU94_29995, TU94_07145, TU94_25320, TU94_04295, TU94_12130; short-chain 2-methylacyl-CoA dehydrogenase: TU94_12155.
  2-Methylbut-2-enoyl-CoA => (2S,3S)-3-Hydroxy-2-methylbutanoyl-CoA. (2S,3S)-3-Hydroxy-2-methylbutanoyl-CoA <=> 2-Methylbut-2-enoyl-CoA + H2O (R04204, EC 4.2.1.17). Catalysed by enoyl-CoA hydratase: TU94_14545; 3-hydroxyacyl-CoA dehydrogenase / enoyl-CoA hydratase / 3-hydroxybutyryl-CoA epimerase: TU94_28890.
  (2S,3S)-3-Hydroxy-2-methylbutanoyl-CoA <=> 2-Methylacetoacetyl-CoA. (2S,3S)-3-Hydroxy-2-methylbutanoyl-CoA + NAD+ <=> 2-Methylacetoacetyl-CoA + NADH + H+ (R04203, EC 1.1.1.35). Catalysed by 3-hydroxyacyl-CoA dehydrogenase / enoyl-CoA hydratase / 3-hydroxybutyryl-CoA epimerase: TU94_28890.
  2-Methylacetoacetyl-CoA => Propanoyl-CoA + Acetyl-CoA. Propanoyl-CoA + Acetyl-CoA <=> CoA + 2-Methylacetoacetyl-CoA (R00927, EC 2.3.1.16). Catalysed by acetyl-CoA acyltransferase: TU94_28755, TU94_25625, TU94_31810.
  Acetyl-CoA <=> Acetoacetyl-CoA. 2 Acetyl-CoA <=> CoA + Acetoacetyl-CoA (R00238, EC 2.3.1.16, 2.3.1.9). Catalysed by acetyl-CoA C-acetyltransferase: TU94_13490, TU94_18920, TU94_28885, TU94_22695; acetyl-CoA acyltransferase: TU94_28755, TU94_25625, TU94_31810.
  [Dihydrolipoyllysine-residue (2-methylpropanoyl)transferase] S-(2-methylpropanoyl)dihydrolipoyllysine => 2-Methylpropanoyl-CoA + Enzyme N6-(dihydrolipoyl)lysine. 2-Methylpropanoyl-CoA + Enzyme N6-(dihydrolipoyl)lysine <=> CoA + [Dihydrolipoyllysine-residue (2-methylpropanoyl)transferase] S-(2-methylpropanoyl)dihydrolipoyllysine (R02662, EC 2.3.1.168). Catalysed by 2-oxoisovalerate dehydrogenase E2 component (dihydrolipoyl transacylase): TU94_00740, TU94_16175, TU94_11550, TU94_16245.
  2-Methylpropanoyl-CoA => 2-Methylprop-2-enoyl-CoA. 2-Methylpropanoyl-CoA + Acceptor <=> 2-Methylprop-2-enoyl-CoA + Reduced acceptor (R02661, EC 1.3.8.5, 1.3.8.7). Catalysed by acyl-CoA dehydrogenase: TU94_29995, TU94_07145, TU94_25320, TU94_04295, TU94_12130; short-chain 2-methylacyl-CoA dehydrogenase: TU94_12155.
  2-Methylprop-2-enoyl-CoA => (S)-3-Hydroxyisobutyryl-CoA. 2-Methylprop-2-enoyl-CoA + H2O <=> (S)-3-Hydroxyisobutyryl-CoA (R04224, EC 4.2.1.17). Catalysed by enoyl-CoA hydratase: TU94_14545; 3-hydroxyacyl-CoA dehydrogenase / enoyl-CoA hydratase / 3-hydroxybutyryl-CoA epimerase: TU94_28890.
  (S)-3-Hydroxyisobutyrate <=> (S)-Methylmalonate semialdehyde. (S)-3-Hydroxyisobutyrate + NAD+ <=> (S)-Methylmalonate semialdehyde + NADH + H+ (R05066, EC 1.1.1.31). Catalysed by 3-hydroxyisobutyrate dehydrogenase: TU94_30490.
  (S)-Methylmalonate semialdehyde => Methylmalonate. (S)-Methylmalonate semialdehyde + NAD+ + H2O <=> Methylmalonate + NADH + H+ (R03869, EC 1.2.1.3). Catalysed by aldehyde dehydrogenase (NAD+): TU94_02070, TU94_14975, TU94_20550, TU94_07230.
  Methylmalonate => (R)-Methylmalonyl-CoA. Methylmalonate + CoA + ATP <=> (R)-Methylmalonyl-CoA + AMP + Diphosphate (R03383, EC 6.2.1.-). Catalysed by malonyl-CoA/methylmalonyl-CoA synthetase: TU94_10540.
  3-Methylcrotonyl-CoA <=> 3-Hydroxyisovaleryl-CoA. 3-Hydroxyisovaleryl-CoA <=> 3-Methylcrotonyl-CoA + H2O (R04137, EC 4.2.1.17). Catalysed by enoyl-CoA hydratase: TU94_14545; 3-hydroxyacyl-CoA dehydrogenase / enoyl-CoA hydratase / 3-hydroxybutyryl-CoA epimerase: TU94_28890.
  Acetoacetate <=> Acetoacetyl-CoA. Succinyl-CoA + Acetoacetate <=> Succinate + Acetoacetyl-CoA (R00410, EC 2.8.3.5). Catalysed by 3-oxoacid CoA-transferase subunit A: TU94_25165, TU94_28765; 3-oxoacid CoA-transferase subunit B: TU94_25160, TU94_28760.
  Acetoacetate => Acetoacetyl-CoA. ATP + Acetoacetate + CoA <=> AMP + Diphosphate + Acetoacetyl-CoA (R01357, EC 6.2.1.16). Catalysed by acetoacetyl-CoA synthetase: TU94_05715.
  L-Valine <=> 3-Methyl-2-oxobutanoic acid. L-Valine + 2-Oxoglutarate <=> 3-Methyl-2-oxobutanoic acid + L-Glutamate (R01214, EC 2.6.1.42). Catalysed by branched-chain amino acid aminotransferase: TU94_06410, TU94_23320.
  L-Valine <=> 3-Methyl-2-oxobutanoic acid. L-Valine + H2O + NAD+ <=> 3-Methyl-2-oxobutanoic acid + Ammonia + NADH + H+ (R01434, EC 1.4.1.23). Catalysed by valine dehydrogenase (NAD+): TU94_17370.
  2-Methyl-3-oxopropanoate => Propanoyl-CoA. 2-Methyl-3-oxopropanoate + CoA + NAD+ <=> Propanoyl-CoA + CO2 + NADH + H+ (R00922, EC 1.2.1.27). Catalysed by malonate-semialdehyde dehydrogenase (acetylating) / methylmalonate-semialdehyde dehydrogenase: TU94_11885.
  L-Isoleucine <=> (S)-3-Methyl-2-oxopentanoic acid. L-Isoleucine + 2-Oxoglutarate <=> (S)-3-Methyl-2-oxopentanoic acid + L-Glutamate (R02199, EC 2.6.1.42). Catalysed by branched-chain amino acid aminotransferase: TU94_06410, TU94_23320.
  L-3-Aminoisobutanoate <=> (S)-Methylmalonate semialdehyde. L-3-Aminoisobutanoate + 2-Oxoglutarate <=> (S)-Methylmalonate semialdehyde + L-Glutamate (R04188, EC 2.6.1.22). Catalysed by 4-aminobutyrate aminotransferase / (S)-3-amino-2-methylpropionate transaminase / 5-aminovalerate transaminase: TU94_23945.
